# RNA processing > pre-mRNA splicing > spliceosome-associated non-snRNP factor activities > splicing factor (SR30/34)

Organism: Petunia axillaris
Source: MapMan bin assignment (PLAZA 5.0)

Genes assigned to this bin (5):
Peaxi162Scf00001g00451, Peaxi162Scf00037g01329, Peaxi162Scf00300g00842, Peaxi162Scf00399g00922, Peaxi162Scf00542g00514

Identifier: 16.2.6.1
Parent bin: RNA processing > pre-mRNA splicing > spliceosome-associated non-snRNP factor activities
